Phytohormone action > abscisic acid > perception and signalling > receptor activities > cytoplasm-localized receptor complex > regulatory phosphatase component
Musa acuminata, MapMan bin assignment (PLAZA 5.0)

Identifier: 11.1.2.1.1.2
Parent bin: Phytohormone action > abscisic acid > perception and signalling > receptor activities > cytoplasm-localized receptor complex

Genes assigned to this bin (3):
- Ma03_g27460
- Ma07_g25420
- Ma08_g05560
